Clusters of the STRING functional association network
Organism: Bacillus cereus ATCC 14579

RNA polymerase: rpoB, rpoC, rpoA, rpoZ, rpoD
Mixed, incl. Positive regulation of catabolic process, and Serine/threonine-protein kinase: BC_5153, whiA, BC_5155, BC_5156, BC_5157, hprK
Mixed, incl. Helix_turn_helix, mercury resistance, and Helix-turn-helix XRE-family like proteins: BC_5169, BC_5170, BC_5171, BC_5172, BC_5173
Mixed, incl. Uncharacterised protein, DegV family COG1307, and Uracil DNA N-glycosylase activity: BC_1525, BC_1526, BC_1528, BC_1529, BC_2200, BC_2667, BC_2871, BC_3854, BC_3855, BC_5197, BC_5198, BC_5199, BC_5200
Uncharacterised protein, DegV family COG1307, and This domain is the predicted phosphatase domain of the dihydroxyacetone kinase family.: BC_2200, BC_2667, BC_3854, BC_3855, BC_5198
Mixed, incl. Zinc-binding dehydrogenase, and Nitrogen utilization: BC_0199, BC_0345, BC_0461, BC_0649, BC_0650, BC_1014, BC_1362, BC_1363, BC_1364, BC_1365, BC_1710, BC_1711, BC_1747, BC_1933, BC_1998, BC_1999, BC_2042, BC_2107, BC_2640, BC_2659, BC_2660, BC_2668, BC_2669, BC_3123, BC_3124, BC_3125, BC_3158, BC_3377, BC_3378, BC_3379, BC_3380, BC_3392, BC_3393, BC_3410, BC_3411, BC_3474, BC_3475, BC_3476, BC_3477, BC_3635, mciZ, BC_4096, BC_4255, BC_4638, azoR3
Mixed, incl. Zinc-binding dehydrogenase, and Aldo/keto reductase family: BC_0199, BC_0461, BC_0649, BC_0650, BC_1014, BC_1710, BC_1711, BC_1747, BC_1998, BC_1999, BC_2042, BC_2107, BC_2659, BC_2660, BC_3123, BC_3124, BC_3125, BC_3158, BC_3377, BC_3378, BC_3379, BC_3380, BC_3392, BC_3393, BC_3410, BC_3411, BC_3474, BC_3475, BC_3476, BC_3477, BC_3635, mciZ, BC_4096, BC_4638, azoR3
Mixed, incl. Zinc-binding dehydrogenase, and Aldo/keto reductase family: BC_0199, BC_0461, BC_0649, BC_0650, BC_1014, BC_1710, BC_1711, BC_1747, BC_1998, BC_1999, BC_2042, BC_2107, BC_2659, BC_2660, BC_3158, BC_3377, BC_3378, BC_3379, BC_3380, BC_3392, BC_3393, BC_3474, BC_3475, BC_3476, BC_3477, BC_3635, mciZ, BC_4096, BC_4638, azoR3
Mixed, incl. Zinc-binding dehydrogenase, and Protein of unknown function (DUF2690): BC_0199, BC_0461, BC_0649, BC_0650, BC_1014, BC_1747, BC_2042, BC_2107, BC_2659, BC_2660, BC_3158, BC_3377, BC_3378, BC_3379, BC_3380, BC_3474, BC_3475, BC_3476, BC_3477, BC_3635, BC_4638, azoR3
Mixed, incl. Zinc-binding dehydrogenase, and 5-amino-6-(5-phosphoribosylamino)uracil reductase activity: BC_0199, BC_0461, BC_0649, BC_0650, BC_1014, BC_1747, BC_2042, BC_2107, BC_3158, BC_3377, BC_3378, BC_3379, BC_3380, BC_3635, BC_4638, azoR3
Mixed, incl. 5-amino-6-(5-phosphoribosylamino)uracil reductase activity, and CsbD-like: BC_0461, BC_0649, BC_0650, BC_1747, BC_2042, BC_3158, BC_3635
N-6 DNA Methylase, and Zinc-binding dehydrogenase: BC_3377, BC_3378, BC_3379, BC_3380, BC_4638
Mixed, incl. Aldo/keto reductase family, and Helix_turn_helix, Arsenical Resistance Operon Repressor: BC_1710, BC_1711, BC_1998, BC_1999, BC_3392, BC_3393, mciZ, BC_4096
Aminoacyl-tRNA biosynthesis: serS, metG1, lysS, gltX, gatC, gatA, gatB, proS2, BC_1846, BC_1922, ileS2, aspS, thrS, lysS-2, BC_2629, hisS-1, BC_3340, proS1, ileS1, aspS-2, hisS-2, valS, asnS, pheT, pheS, thrS-2, tyrS1, leuS, metG2, tyrS2, argS
Nitrogen utilization, and Ascorbate and aldarate metabolism: BC_3123, BC_3124, BC_3125, BC_3410, BC_3411
Nitrogen utilization, and Heme oxygenase (decyclizing) activity: BC_0345, BC_1933, BC_2640, BC_2668, BC_2669, BC_4255
Aminoacyl-tRNA synthetase: serS, metG1, gltX, proS2, ileS2, aspS, thrS, BC_2629, hisS-1, BC_3340, proS1, ileS1, aspS-2, hisS-2, valS, pheT, pheS, thrS-2, tyrS1, leuS, metG2, tyrS2, argS
Mixed, incl. Pyruvate metabolism, and Ammonia-lyase activity: BC_0217, BC_1594, BC_1595, dsdA, BC_1947, BC_2105, tdcB, BC_2442, BC_2533, BC_2534, BC_2954, BC_2990, BC_2991, BC_2992, BC_2993, BC_3057, BC_3178, BC_3511, BC_4097, sdaAA, sdaAB, BC_4257, BC_4258, BC_4259, BC_4903, BC_5057, BC_5076, BC_5077, BC_5079, BC_5080, BC_5081, BC_5082, BC_5083, BC_5084, BC_5085, BC_5086, BC_5088, BC_5089, BC_5090, BC_5091, BC_5092, BC_5093, BC_5220
Mixed, incl. Pyruvate metabolism, and Ammonia-lyase activity: BC_0217, BC_1594, BC_1595, dsdA, BC_1947, BC_2105, tdcB, BC_2533, BC_2534, BC_2954, BC_2990, BC_2991, BC_2992, BC_2993, BC_3057, BC_3178, BC_3511, BC_4097, sdaAA, sdaAB, BC_4257, BC_4258, BC_4259, BC_4903, BC_5057, BC_5220
Mixed, incl. Ammonia-lyase activity, and Unsaturated fatty acid metabolic process: BC_0217, dsdA, BC_2105, tdcB, BC_2954, BC_3178, BC_4097, sdaAA, sdaAB, BC_4903, BC_5057, BC_5220
Unsaturated fatty acid metabolic process, and Lactoylglutathione lyase activity: BC_0217, BC_2105, BC_2954, BC_4097, BC_4903
Aminoacyl-tRNA synthetase: serS, metG1, gltX, proS2, ileS2, aspS, thrS, hisS-1, proS1, ileS1, aspS-2, hisS-2, valS, pheT, pheS, thrS-2, leuS, argS
Mixed, incl. CTP salvage, and Calcium ion binding: BC_1594, BC_1595, BC_1947, BC_2533, BC_2534, BC_2990, BC_2991, BC_2992, BC_2993, BC_3057
Mixed, incl. CTP salvage, and Glyoxalase-like domain: BC_1947, BC_2990, BC_2991, BC_2992, BC_2993
Aminoacyl-tRNA synthetase, class I, conserved site, and prolyl-tRNA aminoacylation: metG1, gltX, proS2, ileS2, aspS, proS1, ileS1, pheT, pheS, leuS, argS
Mixed, incl. Defense response to bacterium, and Dioxygenase: BC_2442, BC_5076, BC_5077, BC_5079, BC_5080, BC_5081, BC_5082, BC_5083, BC_5084, BC_5085, BC_5086, BC_5088, BC_5089, BC_5090, BC_5091, BC_5092, BC_5093
Mostly uncharacterized, incl. 2,4-dienoyl-CoA reductase (NADPH) activity, and Cyclopropane-fatty-acyl-phospholipid synthase activity: BC_2442, BC_5076, BC_5077, BC_5079, BC_5080, BC_5081, BC_5082, BC_5083, BC_5084, BC_5085, BC_5086
Mixed, incl. 2,4-dienoyl-CoA reductase (NADPH) activity, and Cyclopropane-fatty-acyl-phospholipid synthase activity: BC_5079, BC_5080, BC_5082, BC_5083, BC_5084, BC_5085
Aminoacyl-tRNA synthetase, class I, conserved site: metG1, gltX, proS1, ileS1, leuS, argS
Defense response to bacterium, and 2-oxoglutarate-dependent dioxygenase activity: BC_5088, BC_5089, BC_5090, BC_5091, BC_5092, BC_5093
Mostly uncharacterized, incl. Aminopeptidase, and NADPH dehydrogenase activity: BC_0303, BC_0304, BC_0360, BC_0804, BC_1246, BC_1577, BC_1578, BC_1579, BC_1580, BC_1655, BC_1782, BC_1783, BC_1784, BC_1785, BC_1786, BC_1828, namA, BC_2439, BC_3052, BC_3053, BC_3054, BC_3416, BC_3647, BC_3721, pepT, BC_4143, BC_4613, BC_4614, BC_4678, pepA, BC_4992, ung, BC_5399, BC_5400, BC_5401, BC_5402, BC_5403
Mixed, incl. Aminopeptidase, and NADPH dehydrogenase activity: BC_0360, BC_1246, BC_1577, BC_1578, BC_1579, BC_1580, BC_1655, BC_1828, namA, BC_2439, BC_3416, BC_3647, BC_3721, pepT, BC_4143, BC_4613, BC_4614, BC_4678, pepA, BC_4992, ung, BC_5399, BC_5400, BC_5401, BC_5402, BC_5403
Mixed, incl. Aminopeptidase, and NADPH dehydrogenase activity: BC_0360, BC_1246, BC_1655, BC_1828, namA, BC_2439, BC_3416, BC_3647, BC_3721, pepT, BC_4143, BC_4613, BC_4614, BC_4678, pepA, BC_4992
ArsC family, and Glutathione metabolism: BC_2439, BC_4143, BC_4678, pepA, BC_4992
NADPH dehydrogenase activity, and Peptidase M20: BC_1246, namA, BC_3647, BC_3721, pepT
Mixed, incl. Uracil DNA N-glycosylase activity, and Domain of Unknown Function (DUF350): BC_1577, BC_1578, BC_1579, BC_1580, ung, BC_5399, BC_5400, BC_5401, BC_5402, BC_5403
Mixed, incl. Uracil DNA N-glycosylase activity, and GDSL-like Lipase/Acylhydrolase family: ung, BC_5399, BC_5400, BC_5401, BC_5402
Mostly uncharacterized, incl. Thioredoxin, and Bacterial capsule synthesis protein PGA_cap: BC_0303, BC_0304, BC_0804, BC_1782, BC_1783, BC_1784, BC_1785, BC_1786, BC_3052, BC_3053, BC_3054
Mixed, incl. Bacterial capsule synthesis protein PGA_cap, and Sugar (and other) transporter: BC_0804, BC_1782, BC_1783, BC_1784, BC_1785, BC_1786
Mixed, incl. Thioredoxin, and DNA alkylation repair enzyme: BC_0303, BC_0304, BC_3052, BC_3053, BC_3054
